# Fructose and mannose metabolism - Novilysobacter luteus
KEGG pathway llz00051
Organism: Novilysobacter luteus (Prokaryotes > Bacteria > other Gammaproteobacteria > Novilysobacter)
The steps and any description are KEGG's general ones. This genome's genes are matched to them by orthology.
Class: Metabolism > Carbohydrate metabolism

GDP-Man biosynthesis, Fru-6P => GDP-Man (module M01000, complete in this genome):
1. D-Fructose 6-phosphate <=> D-Mannose 6-phosphate. D-Mannose 6-phosphate <=> D-Fructose 6-phosphate (R00772, EC 5.3.1.8). Catalysed by mannose-1-phosphate guanylyltransferase / mannose-6-phosphate isomerase: algA (LYB30171_02303).
2. D-Mannose 6-phosphate <=> D-Mannose 1-phosphate (R01818, EC 5.4.2.8). Catalysed by phosphomannomutase / phosphoglucomutase: glmM_2 (LYB30171_02474).
3. D-Mannose 1-phosphate => GDP-mannose. GTP + D-Mannose 1-phosphate <=> Diphosphate + GDP-mannose (R00885, EC 2.7.7.13). Catalysed by mannose-1-phosphate guanylyltransferase / mannose-6-phosphate isomerase: algA.

Further reactions:
D-Fructose 6-phosphate => D-Fructose 1,6-bisphosphate. ATP + D-Fructose 6-phosphate <=> ADP + D-Fructose 1,6-bisphosphate (R00756, EC 2.7.1.11). Catalysed by ATP-dependent phosphofructokinase / diphosphate-dependent phosphofructokinase: pfp (LYB30171_00558).
D-Fructose 1,6-bisphosphate => D-Fructose 6-phosphate. D-Fructose 1,6-bisphosphate + H2O <=> D-Fructose 6-phosphate + Orthophosphate (R00762, EC 3.1.3.11). Catalysed by fructose-1,6-bisphosphatase I: fbp (LYB30171_00001).
D-Fructose 6-phosphate <=> D-Fructose 1,6-bisphosphate. Diphosphate + D-Fructose 6-phosphate <=> Orthophosphate + D-Fructose 1,6-bisphosphate (R00764, EC 2.7.1.90). Catalysed by ATP-dependent phosphofructokinase / diphosphate-dependent phosphofructokinase: pfp.
D-Fructose 1,6-bisphosphate <=> D-Glyceraldehyde 3-phosphate. D-Fructose 1,6-bisphosphate <=> Glycerone phosphate + D-Glyceraldehyde 3-phosphate (R01068, EC 4.1.2.13). Catalysed by fructose-bisphosphate aldolase, class I: fda (LYB30171_00630).
D-Glyceraldehyde 3-phosphate <=> Glycerone phosphate (R01015, EC 5.3.1.1). Catalysed by triosephosphate isomerase (TIM): tpiA (LYB30171_01568).
D-Fructose 1-phosphate <=> Glycerone phosphate + D-Glyceraldehyde (R02568, EC 4.1.2.13). Catalysed by fructose-bisphosphate aldolase, class I: fda.
D-Mannose => D-Mannose 6-phosphate. Protein N(pi)-phospho-L-histidine + D-Mannose <=> Protein histidine + D-Mannose 6-phosphate (R02630, EC 2.7.1.191). Catalysed by mannose PTS system EIIA component: LYB30171_00809.

Modules complete in this genome:
GDP-Man biosynthesis, Fru-6P => GDP-Man (M01000)
